Pyrimidine metabolism in Drancourtella sp. An12 & An57 (metagenomic species pangenome msp_1250)
Subsystem of Gut microbiome atlas model msp_1250, a genome-scale metabolic model of Drancourtella sp. An12 & An57 (metagenomic species pangenome msp_1250). It holds 34 reactions.
The model file names no subsystems; reactions are grouped by the subsystem or pathway that their identifiers have in BiGG, VMH, KEGG or MetaCyc, so a group may be only a fragment of its pathway.

reaction | equation | compartment | EC | gene rule | PMID
Cytidine-5'-monophosphate phosphohydrolase | H2O + CMP -> Phosphate + H+ + Cytidine | cytosol | 3.1.3.5, 3.1.3.5 | - | -
ATP:cytidine 5'-phosphotransferase | ATP + Cytidine -> ADP + CMP | cytosol | 2.7.1.48 | - | -
UTP:cytidine 5'-phosphotransferase | UTP + Cytidine -> UDP + CMP | cytosol | 2.7.1.48 | - | -
GTP:cytidine 5'-phosphotransferase | GTP + Cytidine -> GDP + CMP | cytosol | 2.7.1.48 | - | -
ITP:cytidine 5'-phosphotransferase | ITP + Cytidine -> CMP + IDP | cytosol | 2.7.1.48 | - | -
dGTP:cytidine 5'-phosphotransferase | dGTP + Cytidine -> CMP + dGDP | cytosol | 2.7.1.48 | - | -
dUTP:cytidine 5'-phosphotransferase | dUTP + Cytidine -> CMP + dUDP | cytosol | 2.7.1.48 | - | -
UTP:ammonia ligase(ADP-forming) | ATP + NH3 + UTP <-> ADP + Phosphate + CTP + 2 H+ | cytosol | 6.3.4.2 | - | -
UTP:ammonia ligase(ADP-forming) | H2O + ATP + L-Glutamine + UTP -> ADP + Phosphate + L-Glutamate + CTP + 2 H+ | cytosol | 6.3.4.2 | - | -
Carbon-dioxide:L-glutamine amido-ligase (ADP-forming, | H2O + 2 ATP + L-Glutamine + H2CO3 -> 2 ADP + Phosphate + L-Glutamate + H+ + Carbamoylphosphate | cytosol | 6.3.5.5 | - | -
Carbamoyl-phosphate:L-aspartate carbamoyltransferase | L-Aspartate + Carbamoylphosphate -> Phosphate + 2 H+ + N-Carbamoyl-L-aspartate | cytosol | 2.1.3.2 | - | -
(S)-Dihydroorotate amidohydrolase | H2O + S-Dihydroorotate <-> H+ + N-Carbamoyl-L-aspartate | cytosol | 3.5.2.3 | - | -
N-Carbamoyl-beta-alanine amidohydrolase | H2O + 2 H+ + 3-Ureidopropanoate -> CO2 + NH3 + beta-Alanine | cytosol | 3.5.1.6 | - | -
Orotidine-5'-phosphate carboxy-lyase | H+ + Orotidylic acid <-> CO2 + UMP | cytosol | 4.1.1.23 | - | -
ATP:nucleoside-phosphate phosphotransferase | ATP + UMP <-> ADP + UDP | cytosol | 2.7.4.4, 2.7.4.14, 2.7.4.22, 2.7.4.- | - | -
Uridine 5'-monophosphate phosphohydrolase | H2O + UMP -> Phosphate + H+ + Uridine | cytosol | 3.1.3.5, 3.1.3.5 | - | -
ATP:uridine 5'-phosphotransferase | ATP + Uridine -> ADP + UMP | cytosol | 2.7.1.48 | - | -
UTP:uridine 5'-phosphotransferase | UTP + Uridine -> UDP + UMP | cytosol | 2.7.1.48 | - | -
GTP:uridine 5'-phosphotransferase | GTP + Uridine -> GDP + UMP | cytosol | 2.7.1.48 | - | -
ITP:uridine 5'-phosphotransferase | ITP + Uridine -> IDP + UMP | cytosol | 2.7.1.48 | - | -
dGTP:uridine 5'-phosphotransferase | dGTP + Uridine -> UMP + dGDP | cytosol | 2.7.1.48 | - | -
dUTP:uridine 5'-phosphotransferase | Uridine + dUTP -> UMP + dUDP | cytosol | 2.7.1.48 | - | -
5,6-Dihydrouracil:NAD+ oxidoreductase | NADH + H+ + Uracil -> NAD + Hydrouracil | cytosol | 1.3.1.1 | - | -
5,6-Dihydrothymine:NAD+ oxidoreductase | NADH + H+ + Thymine -> NAD + Dihydrothymine | cytosol | 1.3.1.1 | - | -
(S)-Dihydroorotate:(acceptor) oxidoreductase | NADH + H+ + Orotate -> NAD + S-Dihydroorotate | cytosol | 1.3.1.14, 1.3.99.11, 1.3.3.2 | - | -
ATP:dTMP phosphotransferase | ATP + dTMP <-> ADP + dTDP | cytosol | 2.7.4.12, 2.7.4.9 | - | -
2',3'-Cyclic UMP 3'-nucleotidohydrolase | H2O + 2',3'-Cyclic UMP -> 3'-UMP | cytosol | 3.1.4.16 | - | -
Uridine 3'-monophosphate phosphohydrolase | H2O + 3'-UMP -> Phosphate + H+ + Uridine | cytosol | 3.1.3.6 | - | -
2',3'-Cyclic CMP 3'-nucleotidohydrolase | H2O + 2',3'-Cyclic CMP -> 3'-CMP | cytosol | 3.1.4.16 | - | -
Cytidine 3'-phosphate phosphohydrolase | H2O + 3'-CMP -> Phosphate + H+ + Cytidine | cytosol | 3.1.3.6 | - | -
3-Ureidoisobutyrate amidohydrolase | H2O + 2 H+ + 3-Ureidoisobutyrate -> CO2 + NH3 + 3-Aminoisobutanoate | cytosol | 3.5.1.6 | - | -
Ribonucleotide reductase: UTP | UTP + trdrd -> H2O + dUTP + trdox | cytosol | 1.17.4.2 | - | -
dUTP nucleotidohydrolase | H2O + dUTP -> PPi + dUMP | cytosol | 3.6.1.19, 3.6.1.23 | - | -
5'-nucleotidase (dUMP) | H2O + dUMP -> Phosphate + H+ + Deoxyuridine | cytosol | 3.1.3.5, 3.1.3.5 | - | -